L-valine biosynthesis in Lepidopterella palustris CBS 459.81

Class: Amino-acid biosynthesis. Proteins placed by automatic annotation (unreviewed entries).

Sub-pathway: L-valine from pyruvate
Step 1 of 4: acetolactate synthase (EC 2.2.1.6). Genes: K432DRAFT_340590 (A0A8E2DWY6), K432DRAFT_385269 (A0A8E2E3E5)
  2 pyruvate + H(+) = (2S)-2-acetolactate + CO2 [RHEA:25249]
Step 2 of 4: ketol-acid reductoisomerase (NADP(+)) (EC 1.1.1.86); ketol-acid reductoisomerase [NAD(P)(+)] (EC 1.1.1.383). Genes: K432DRAFT_454320 (A0A8E2EA51)
  (2R)-2,3-dihydroxy-3-methylbutanoate + NADP(+) = (2S)-2-acetolactate + NADPH + H(+) [RHEA:22068]
  (2R,3R)-2,3-dihydroxy-3-methylpentanoate + NADP(+) = (S)-2-ethyl-2-hydroxy-3-oxobutanoate + NADPH + H(+) [RHEA:13493]
Step 3 of 4: dihydroxy-acid dehydratase (EC 4.2.1.9). Genes: K432DRAFT_310456 (A0A8E2DZE6), K432DRAFT_301964 (A0A8E2E6Q9)
  (2R)-2,3-dihydroxy-3-methylbutanoate = 3-methyl-2-oxobutanoate + H2O [RHEA:24809]
  (2R,3R)-2,3-dihydroxy-3-methylpentanoate = (S)-3-methyl-2-oxopentanoate + H2O [RHEA:27694]

Not placed at a step:
Other members. Genes: K432DRAFT_361940 (A0A8E2E1I1)
